Organism: Roseivirga ehrenbergii. Proteins placed by automatic annotation (unreviewed entries).

Sub-pathway: glycine from L-threonine
Step 2 of 2: glycine C-acetyltransferase (EC 2.3.1.29). Genes: kbl (MB14_15890, A0A150XPF3)
  glycine + acetyl-CoA = (2S)-2-amino-3-oxobutanoate + CoA [RHEA:20736]

Pathway: L-threonine degradation via oxydo-reductase pathway (amino-acid degradation) in Roseivirga ehrenbergii.
